MapMan bin: Phytohormone action > ethylene > perception and signal transduction > EIN2-stabilizing factor (MHZ3)
Species: Carpinus fangiana
Database: MapMan bin assignment (PLAZA 5.0)
Identifier: 11.5.2.7
Parent bin: Phytohormone action > ethylene > perception and signal transduction

Genes assigned to this bin (1):
- Cfa018137
